Pathway: Fatty acid degradation - Methylomonas paludis
KEGG pathway mpad00071
Organism: Methylomonas paludis (Prokaryotes > Bacteria > other Gammaproteobacteria > Methylomonas)
Genes are placed on KEGG's reference pathway by orthology. The organism may not use every step.
Class: Metabolism > Lipid metabolism

[Reactions]
- Acyl-carrier protein + Long-chain fatty acid <=> Long-chain acyl-[acyl-carrier protein]. ATP + Long-chain fatty acid + Acyl-carrier protein <=> AMP + Diphosphate + Long-chain acyl-[acyl-carrier protein] (R01406, EC 6.2.1.20). Catalysed by acyl-[acyl-carrier-protein]-phospholipid O-acyltransferase / long-chain-fatty-acid--[acyl-carrier-protein] ligase: KEF85_11265.
- Primary alcohol <=> Aldehyde. Primary alcohol + NAD+ <=> Aldehyde + NADH + H+ (R00623, EC 1.1.1.1). Catalysed by alcohol dehydrogenase, propanol-preferring: KEF85_08200.
